CDP-diacylglycerol biosynthesis in Kosakonia cowanii JCM 10956 = DSM 18146

Class: Phospholipid metabolism. Proteins placed by automatic annotation (unreviewed entries).

Sub-pathway: CDP-diacylglycerol from sn-glycerol 3-phosphate
Step 1 of 3: glycerol-3-phosphate 1-O-acyltransferase (EC 2.3.1.15). Genes: plsB (BWI95_04055, A0A807L9D6)
  sn-glycerol 3-phosphate + an acyl-CoA = a 1-acyl-sn-glycero-3-phosphate + CoA [RHEA:15325]
Step 2 of 3: 1-acylglycerol-3-phosphate O-acyltransferase (EC 2.3.1.51). Genes: BWI95_06675 (A0A807LET0)
  a 1-acyl-sn-glycero-3-phosphate + an acyl-CoA = a 1,2-diacyl-sn-glycero-3-phosphate + CoA [RHEA:19709]
Step 3 of 3: phosphatidate cytidylyltransferase (EC 2.7.7.41). Genes: BWI95_01460 (A0A807LCP7)
  a 1,2-diacyl-sn-glycero-3-phosphate + CTP + H(+) = a CDP-1,2-diacyl-sn-glycerol + diphosphate [RHEA:16229]
